One subsystem of EMBL GEMs Stigmatella aurantiaca DW4 3 1, a genome-scale metabolic model of Stigmatella aurantiaca DW4 3 1: 28 reactions and 8 genes.
The model file names no subsystems; reactions are grouped by the subsystem or pathway that their identifiers have in BiGG, VMH, KEGG or MetaCyc, so a group may be only a fragment of its pathway.

1. Ketogluconate transport via diffusion  extracellular to periplasm
   2-Dehydro-D-gluconate [extracellular space] <-> 2-Dehydro-D-gluconate [periplasm]

2. 3,4DHBZt2
   3,4-Dihydroxybenzoate [extracellular space] <-> 3,4-Dihydroxybenzoate [periplasm]
   Genes: WP_002612839.1

3. 3-methylbutanoic acid transport via diffusion (extracellular to periplasm)
   3-Methylbutanoic acid [extracellular space] <-> 3-Methylbutanoic acid [periplasm]
   Genes: WP_002612336.1 or WP_013377167.1

4. 3OXOADPt LPAREN ex RPAREN
   3-Oxoadipate [extracellular space] <-> 3-Oxoadipate [periplasm]

5. 4-hydroxybenzaldehyde transport via diffusion (extracellular to periplasm)
   4-Hydroxybenzaldehyde [extracellular space] <-> 4-Hydroxybenzaldehyde [periplasm]
   Genes: WP_002612336.1 or WP_013377167.1

6. 4-Hydroxybenzoate transport (extracellular)
   4-Hydroxybenzoate [extracellular space] <-> 4-Hydroxybenzoate [periplasm]
   Genes: WP_002612336.1 or WP_013377167.1

7. Arsenate transporter (extracellular to periplasm)
   Arsenate [extracellular space] <-> Arsenate [periplasm]
   Genes: WP_002612336.1 or WP_013377167.1

8. Butanol transport via diffusion (extracellular to periplasm)
   Butanol [extracellular space] <-> Butanol [periplasm]
   Genes: WP_002612336.1 or WP_013377167.1

9. Benzoate transport via diffusion (extracellular to periplasm)
   Benzoate [extracellular space] <-> Benzoate [periplasm]
   Genes: WP_002612336.1 or WP_013377167.1

10. Cromate transport via diffusion (extracellular to periplasm)
   Chromate [extracellular space] <-> Chromate [periplasm]
   Genes: WP_002612336.1 or WP_013377167.1

11. Fatty acid (dodecanoate) transport via facilitated irreversible diffusion (extracellular to periplasm)
   Dodecanoate (n-C12:0) [extracellular space] -> Dodecanoate (n-C12:0) [periplasm]
   Genes: WP_013374344.1

12. Guanine transport via diffusion (extracellular to periplasm)
   Guanine [extracellular space] <-> Guanine [periplasm]
   Genes: WP_002612336.1 or WP_013377167.1

13. Hexadecanoate transport via facilitated irreversible diffusion (extracellular to periplasm)
   Hexadecanoate (n-C16:0) [extracellular space] -> Hexadecanoate (n-C16:0) [periplasm]
   Genes: WP_013374344.1

14. Hexadecenoate transport via facilitated irreversible diffusion (extracellular to periplasm)
   Hexadecenoate (n-C16:1) [extracellular space] -> Hexadecenoate (n-C16:1) [periplasm]
   Genes: WP_013374344.1

15. 4-hydroxyphenylacetate transport via diffusion (extracellular to periplasm)
   4-Hydroxyphenylacetate [extracellular space] <-> 4-Hydroxyphenylacetate [periplasm]
   Genes: WP_002617442.1

16. Isobutyrate transport via diffusion (extracellular to periplasm)
   Isobutyrate [extracellular space] <-> Isobutyrate [periplasm]
   Genes: WP_002612336.1 or WP_013377167.1

17. Inosine transport via diffusion (extracellular to periplasm)
   Inosine [extracellular space] <-> Inosine [periplasm]

18. KDO(2)-lipid IV A transport via vector (periplasm to extracellular)
   KDO(2)-lipid IV(A) [periplasm] -> KDO(2)-lipid IV(A) [extracellular space]

19. Octadecanoate transport via facilitated irreversible diffusion (extracellular to periplasm)
   Octadecanoate (n-C18:0) [extracellular space] -> Octadecanoate (n-C18:0) [periplasm]
   Genes: WP_013374344.1

20. Octadecenoate (n-C18:1) transport via facilitated irreversible diffusion (extracellular to periplasm)
   Octadecenoate (n-C18:1) [extracellular space] -> Octadecenoate (n-C18:1) [periplasm]
   Genes: WP_013374344.1

21. Oxalate:Formate antiporter (extracellular to periplasm)
   Oxalate [extracellular space] <-> Oxalate [periplasm]
   Genes: WP_002612336.1 or WP_013377167.1

22. Toluene  outer membrane porin transport
   Toluene [extracellular space] <-> Toluene [periplasm]
   Genes: WP_002612336.1 or WP_013377167.1

23. Tetradecanoate transport via facilitated irreversible diffusion (extracellular to periplasm)
   Tetradecanoate (n-C14:0) [extracellular space] -> Tetradecanoate (n-C14:0) [periplasm]
   Genes: WP_013374344.1

24. Tetradecenoate transport via facilitated irreversible diffusion (extracellular to periplasm)
   Tetradecenoate (n-C14:1) [extracellular space] -> Tetradecenoate (n-C14:1) [periplasm]
   Genes: WP_013374344.1

25. Novobiocin transport via diffusion (extracellular to periplasm)
   Novobiocin [extracellular space] <-> Novobiocin [periplasm]
   Genes: none (spontaneous)

26. Novobiocin transport via TolC system
   H+ [periplasm] + Novobiocin [periplasm] -> H+ [cytosol] + Novobiocin [extracellular space]
   Genes: WP_002614952.1 and WP_002616560.1 and WP_013375613.1

27. Rifampin transport via diffusion (extracellular to periplasm)
   Rifampin [extracellular space] <-> Rifampin [periplasm]
   Genes: none (spontaneous)

28. Rifampin transport via TolC system
   H+ [periplasm] + Rifampin [periplasm] -> H+ [cytosol] + Rifampin [extracellular space]
   Genes: WP_002614952.1 and WP_002616560.1 and WP_013375613.1

Genes: WP_002612839.1, WP_002612336.1, WP_013377167.1, WP_013374344.1, WP_002617442.1, WP_002614952.1, WP_002616560.1, WP_013375613.1

Subsystem: Transport, Outer Membrane